Complex: Predicted complex ZKSCAN8-ZNF197-ZNF236-ZSCAN30
Organism: Homo sapiens
Complex Portal accession: CPX-20472

Components:
1. ZNF197 (Zinc finger protein 197, UniProt O14709)
2. ZKSCAN8 (Zinc finger protein with KRAB and SCAN domains 8, UniProt Q15776)
3. ZSCAN30 (Zinc finger and SCAN domain-containing protein 30, UniProt Q86W11)
4. ZNF236 (Zinc finger protein 236, UniProt Q9UL36)

hu.MAP: huMAP3_06438.1
Evidence: machine learning method evidence used in automatic assertion (ECO:0008004)